Organism: Macaca mulatta. Proteins placed by automatic annotation (unreviewed entries).

Sub-pathway: lanosterol from farnesyl diphosphate
Step 1 of 3: squalene synthase (EC 2.5.1.21). Genes: FDFT1 (A0A5F7Z7X6)
  2 (2E,6E)-farnesyl diphosphate + NADPH + H(+) = squalene + 2 diphosphate + NADP(+) [RHEA:32295]
  2 (2E,6E)-farnesyl diphosphate + NADH + H(+) = squalene + 2 diphosphate + NAD(+) [RHEA:32299]
  2 (2E,6E)-farnesyl diphosphate = presqualene diphosphate + diphosphate [RHEA:22672]
  presqualene diphosphate + NADH + H(+) = squalene + diphosphate + NAD(+) [RHEA:22228]
  presqualene diphosphate + NADPH + H(+) = squalene + diphosphate + NADP(+) [RHEA:22232]
Step 1 of 3: squalene synthase (EC 2.5.1.21). Genes: FDFT1 (H9EUN1)
  2 (2E,6E)-farnesyl diphosphate + NADH + H(+) = squalene + 2 diphosphate + NAD(+) [RHEA:32299]
  2 (2E,6E)-farnesyl diphosphate + NADPH + H(+) = squalene + 2 diphosphate + NADP(+) [RHEA:32295]
  presqualene diphosphate + NADPH + H(+) = squalene + diphosphate + NADP(+) [RHEA:22232]
  2 (2E,6E)-farnesyl diphosphate = presqualene diphosphate + diphosphate [RHEA:22672]
  presqualene diphosphate + NADH + H(+) = squalene + diphosphate + NAD(+) [RHEA:22228]
Step 2 of 3: squalene monooxygenase (EC 1.14.14.17). Genes: SQLE (H9EWU0)
  squalene + reduced [NADPH--hemoprotein reductase] + O2 = (S)-2,3-epoxysqualene + oxidized [NADPH--hemoprotein reductase] + H2O + H(+) [RHEA:25282]

Not placed at a step:
Other members. Genes: SQLE (A0ACM8QXN1), FDFT1 (A0ACM8R9N5)

Pathway: lanosterol biosynthesis (terpene metabolism) in Macaca mulatta.
